# K4AT75
Organism: Solanum lycopersicum

Receptors in cell-cell communication lists:
- K4B675: listed by PlantPhoneDB; from orthologs
- K4B7J8: listed by PlantPhoneDB; from orthologs
- K4BAK2: listed by PlantPhoneDB; from orthologs
- K4BN76: listed by PlantPhoneDB; from orthologs
- K4CGH4: listed by PlantPhoneDB; from orthologs
- K4CGY3: listed by PlantPhoneDB; from orthologs
- K4D4K4: listed by PlantPhoneDB; from orthologs
- Q9SDZ6: listed by PlantPhoneDB; from orthologs